Osmoregulated periplasmic glucan (OPG) biosynthesis in Sphingobium wenxiniae

Class: Glycan metabolism. Proteins placed by automatic annotation (unreviewed entries).

Other members. Genes: ATN00_06645 (A0A0S3F3W7), IQ35_02279 (A0A562KDC2)
